Lipid metabolism > phytosterol biosynthesis > phytosterol C4-demethylation complex > methylsterol monooxygenase component SMO2
Secale cereale, MapMan bin assignment (PLAZA 5.0)

Identifier: 5.5.2.2
Parent bin: Lipid metabolism > phytosterol biosynthesis > phytosterol C4-demethylation complex

Genes assigned to this bin (1):
- GWHGASIY019511
